# Cell division > meiotic recombination > meiotic crossover > FANCM-MHF DNA remodeling complex

Organism: Arabidopsis thaliana
Source: MapMan bin assignment (MapMan store resource 532)

Cell division > meiotic recombination > meiotic crossover > FANCM-MHF DNA remodeling complex > DNA translocase component FANCM (1):
FANCM

Cell division > meiotic recombination > meiotic crossover > FANCM-MHF DNA remodeling complex > component MHF1 (1):
AT5G50930

Cell division > meiotic recombination > meiotic crossover > FANCM-MHF DNA remodeling complex > component MHF2 (1):
AT1G78790

Identifier: 13.3.5.4
Parent bin: Cell division > meiotic recombination > meiotic crossover
Child terms with annotated genes: Cell division > meiotic recombination > meiotic crossover > FANCM-MHF DNA remodeling complex > DNA translocase component FANCM (1); Cell division > meiotic recombination > meiotic crossover > FANCM-MHF DNA remodeling complex > component MHF1 (1); Cell division > meiotic recombination > meiotic crossover > FANCM-MHF DNA remodeling complex > component MHF2 (1)
